Tetrahydrofolate interconversion in Silvibacterium dinghuense

Class: One-carbon metabolism. Proteins placed by automatic annotation (unreviewed entries).

Member: glycine hydroxymethyltransferase (EC 2.1.2.1). Genes: glyA (ESZ00_07645, A0A4Q1SJC1)
  (6R)-5,10-methylene-5,6,7,8-tetrahydrofolate + glycine + H2O = (6S)-5,6,7,8-tetrahydrofolate + L-serine [RHEA:15481]
Member: formate--tetrahydrofolate ligase (EC 6.3.4.3). Genes: fhs (ESZ00_02575, A0A4Q1SHK8)
  (6S)-5,6,7,8-tetrahydrofolate + formate + ATP = (6R)-10-formyltetrahydrofolate + ADP + phosphate [RHEA:20221]
Member: methenyltetrahydrofolate cyclohydrolase (EC 3.5.4.9); methylenetetrahydrofolate dehydrogenase (NADP(+)) (EC 1.5.1.5). Genes: folD (ESZ00_15550, A0A4Q1SBV5)
  (6R)-5,10-methenyltetrahydrofolate + H2O = (6R)-10-formyltetrahydrofolate + H(+) [RHEA:23700]
  (6R)-5,10-methylene-5,6,7,8-tetrahydrofolate + NADP(+) = (6R)-5,10-methenyltetrahydrofolate + NADPH [RHEA:22812]
Other members. Genes: ESZ00_10095 (A0A4Q1SD39)
